Organism: Thermodesulfovibrio yellowstonii DSM 11347, genome GCF_000020985.1 (Other_Bacteria); 2 of 6 orthologous groups of one pathway present.

- PpsA, Phosphoenolpyruvate synthase/pyruvate phosphate dikinase (COG0574; EC 2.7.9.1;EC 2.7.9.2): THEYE_RS03595 (WP_012545874.1, 849 aa), THEYE_RS05635 (WP_012546740.1, 906 aa), THEYE_RS05925 (WP_012545209.1, 1363 aa)
  pyruvate + phosphate + ATP = phosphoenolpyruvate + AMP + diphosphate + H(+); pyruvate + ATP + H2O = phosphoenolpyruvate + AMP + phosphate + 2 H(+)
- SuhB, Archaeal fructose-1,6-bisphosphatase (COG0483; EC 3.1.3.11): THEYE_RS04810 (WP_012546481.1, 262 aa), THEYE_RS05140 (WP_012546263.1, 263 aa)
  beta-D-fructose 1,6-bisphosphate + H2O = beta-D-fructose 6-phosphate + phosphate
Not found in this genome: PckA (COG1866), PckG (COG1274), Fbp (COG0158), FbpC (COG3855)

Pathway or system: Gluconeogenesis.
